EMBL GEMs Endozoicomonas elysicola DSM 22380: Exchange and demand reactions
Organism: Endozoicomonas elysicola DSM 22380
245 reactions.

Boundary reactions, extracellular space, both ways: (S)-Propane-1,2-diol; D-Glucose; H2O; 1,4-alpha-D-glucan; 2,3-diaminopropionate; H+; 2 Hydroxymethyl phenol; 2-Phosphoglycolate; 3,4-Dihydroxybenzoate; L-Leucine; 3 Hydroxyphenylacetic acid; 3-Hydroxypropanoate; 3-Methylbutanoic acid; L-alanine-D-glutamate-meso-2,6-diaminoheptanedioate; L-Alanine; 4-Hydroxy-L-threonine; Chloride; L-alanine-D-glutamate-meso-2,6-diaminoheptanedioate-D-alanine; 5-Dehydro-D-gluconate; 5-Methylthio-D-ribose; L-Arabinose; 4-Aminobutanoate; Acetoacetate; Acetaldehyde; N-Acetyl-D-galactosamine 1-phosphate; N-Acetyl-D-glucosamine 1-phosphate; N-Acetyl-D-glucosamine; Acetate; Choline; N-Acetylneuraminate; Phosphate; O-Acetyl-L-serine; Adenosine; Inosine; Ammonium; Adenine; Agmatine; 2-Oxoglutarate; L-Malate; D-Alanyl-D-alanine; L-Asparagine; L-Cysteine; D-Alanine; L-Glutamine; Glycine; L-Serine; L-Threonine; L-Arginine; Allantoin; AMP; Cys-Gly; Maltose; Maltotriose; N-Acetyl-D-glucosamine(anhydrous)N-Acetylmuramic acid; D Arabinose; Fe3+; Arbutin; L-Lysine; Ornithine; L-Aspartate; Arsenite; Arsenate; Potassium; L-Proline; Cellobiose; Methanol; R R 2 3 Butanediol; Butanol; Butyrate (n-C4:0); Calcium; 1,5-Diaminopentane; Choline sulfate; N,N'-diacetylchitobiose; Citrate; Magnesium; Mn2+; Co2+; Zinc; Succinate; Formate; Oxalate; CMP; CO2; L-Carnitine; Cytosine; Crotonobetaine; Cu2+; Hydrogen cyanide; O2; L-Glutamate; Cytidine; Deoxyadenosine; Deoxyinosine; DAMP; Decanoate (n-C10:0); DCMP; Deoxycytidine; Dodecanoate (n-C12:0); DGMP; Deoxyguanosine; DIMP; Dimethyl sulfide; Dimethyl sulfoxide; D-Serine; DTMP; DUMP; Deoxyuridine; D-Galacturonate; Hexadecanoate (n-C16:0); Hexadecenoate (n-C16:1); Octadecanoate (n-C18:0); Octadecenoate (n-C18:1); Tetradecanoate (n-C14:0); Ethanolamine; Ethanesulfonate; Ethanol; H2; Formaldehyde; Fe2+; Enterochelin; Fe-enterobactin; Formamide; D-Fructose; Fumarate; D-Glucose 1-phosphate; Sn-Glycero-3-phosphocholine; Sn-Glycero-3-phosphoethanolamine; Glycerophosphoglycerol; Sn-Glycero-3-phospho-1-inositol; Glycerophosphoserine; Alpha-D-Galactose 1-phosphate; D-Galactose; L-Galactonate; D-Galactarate; Galactitol; Reduced glutathione; D-Gluconate; D-Glucuronate 1-phosphate; D-Glucuronate; Glycerol 3-phosphate; D-Glyceraldehyde; Glycine betaine; Glycerol 2-phosphate; Glycolate; Glycerol; 4-Amino-4-deoxy-L-arabinose modified core oligosaccharide lipid A (G. metallireducens, variant 1); GMP; Guanosine; Hydrogen peroxide; Guanine.
Boundary reactions, extracellular space, both ways: Hydrogen sulfide; L-Histidine; L-Homoserine; 4-Hydroxyphenylacetate; 3-(3-hydroxy-phenyl)propionate; Hydroquinone; Hypoxanthine; Hexanoate (n-C6:0); Taurine; Isobutyrate; Indole 3 acetaldehyde; L-Isoleucine; IMP; Indole; Myo-Inositol; Isethionic acid; Lactose; L-alanine-D-glutamate; L-alanine-L-glutamate; L-Lactate; Maltohexaose; Maltopentaose; Maltotetraose; 2(alpha-D-Mannosyl)-D-glycerate; Melibiose; L-Methionine; Molybdate; Undecaprenyl diphosphate; Methanesulfonate; Nitrous oxide; Nicotinate; NMN; Nitrite; UMP; Nitrate; Nitric oxide; Uridine; Undecaprenyl diphosphate galactose-rhamnose-mannose-abequose-acetyl; Octanoate (n-C8:0); L Ornithine; Phenylacetaldehyde; Phenylacetic acid; Phenethylamine; (R)-Pantothenate; Propanal; Propionate (n-C3:0); Phosphonate; L-Prolinylglycine; Putrescine; Pyridoxamine; Pyruvate; Quinate; UDPglucose; Sulfate; Urate; L-Tryptophan; L-Tyrosine; L-Valine; Raffinose; Spermidine; Thiocyanate; UDPgalactose; Urea; Salicin; D-Sorbitol; Sulfite; Sulfur; Sucrose; D-tartrate; Tetrathionate; Thiamin; Thymidine; Trimethylamine; Trimethylamine N-oxide; Toluene; Trehalose; Thiosulfate; Tetradecenoate (n-C14:1); UDP-N-acetyl-D-glucosamine; Undecaprenyl phosphate; UDP-N-acetyl-D-galactosamine; UDP-D-glucuronate; Uracil; Xanthine; Xanthosine 5'-phosphate; Xanthosine; D-Xylose.
Boundary reactions, cytosol, leaves the system: 2-Octaprenyl-6-hydroxyphenol; P-Cresol; 4-Hydroxy-benzyl alcohol; 5'-deoxyribose; Bis-molybdopterin guanine dinucleotide; Heme O; Lipoate (protein bound); Siroheme.